AGORA2 Anaerostipes hadrus ERR2221199: Tyrosine metabolism
Organism: Anaerostipes hadrus ERR2221199
3 reactions and 5 genes.

- NAD+ + Prephenate => 3-(4-hydroxyphenyl)pyruvate + CO2 + NADH in the cytosol. prephenate dehydrogenase (EC 1.3.1.12), encoded by ERR2221199.contigs.RAST.CDS.2235. MetaNetX MNXR4402.
- 2-Oxoglutarate + L-tyrosine <=> 3-(4-hydroxyphenyl)pyruvate + L-glutamate in the cytosol. Tyrosine Transaminase (EC 2.6.1.1, 2.6.1.5, 2.6.1.57, 2.6.1.9), encoded by (ERR2221199.contigs.RAST.CDS.639 or ERR2221199.contigs.RAST.CDS.896 or ERR2221199.contigs.RAST.CDS.2138) or ERR2221199.contigs.RAST.CDS.896 or (unknown gene and ERR2221199.contigs.RAST.CDS.897). KEGG R00734; MetaNetX MNXR105000.
- NADP+ + Prephenate => 3-(4-hydroxyphenyl)pyruvate + CO2 + NADPH in the cytosol. PrephenateNADP+ oxidoreductase(decarboxylating) (EC 1.3.1.13), encoded by ERR2221199.contigs.RAST.CDS.2235. MetaNetX MNXR4403.

Genes: ERR2221199.contigs.RAST.CDS.2235, ERR2221199.contigs.RAST.CDS.639, ERR2221199.contigs.RAST.CDS.896, ERR2221199.contigs.RAST.CDS.2138, ERR2221199.contigs.RAST.CDS.897